Trehalose biosynthesis in Corynebacterium hindlerae

Class: Glycan biosynthesis. Proteins placed by automatic annotation (unreviewed entries).

Member: trehalose-phosphatase (EC 3.1.3.12). Genes: otsB (HW450_09645, A0A7G5FIS6)
  alpha,alpha-trehalose 6-phosphate + H2O = alpha,alpha-trehalose + phosphate [RHEA:23420]
Other members. Genes: treZ (HW450_02465, A0A7G5FG90)
